Malonyl-CoA biosynthesis in Sedimenticola selenatireducens

Class: Lipid metabolism. Proteins placed by automatic annotation (unreviewed entries).

Sub-pathway: malonyl-CoA from acetyl-CoA
Step 1 of 1: biotin carboxylase (EC 6.3.4.14). Genes: accC (FHP88_03985, A0A557SGP6)
  N(6)-biotinyl-L-lysyl-[protein] + hydrogencarbonate + ATP = N(6)-carboxybiotinyl-L-lysyl-[protein] + ADP + phosphate + H(+) [RHEA:13501]
Step 1 of 1: acetyl-CoA carboxytransferase (EC 2.1.3.15). Genes: accA (FHP88_02295, A0A557SK33), accD (FHP88_02640, A0A558DVT1)
  N(6)-carboxybiotinyl-L-lysyl-[protein] + acetyl-CoA = N(6)-biotinyl-L-lysyl-[protein] + malonyl-CoA [RHEA:54728]
